Fam186b
Organism: Mus musculus (translated from human by orthology)
Evidence: text mining, prediction, high-throughput screens or automatic expansion of pathway diagrams; not curated as such by hand
Identifier: A0A2R8VHU0

Text-mined or predicted regulation:
- Transcription factors without a cited paper, each regulates transcription of Fam186b: Ctcf, Egr1, Foxa1, Hnf4a [PAZAR, DoRothEA confidence D]